MapMan bin: Lipid metabolism > lipid degradation > phospholipase activities > phospholipase D activities > phospholipase D (PLD-beta/gamma)
Species: Oryza brachyantha
Database: MapMan bin assignment (PLAZA 5.0)
Identifier: 5.7.2.4.2
Parent bin: Lipid metabolism > lipid degradation > phospholipase activities > phospholipase D activities

Genes assigned to this bin (1):
- OB10G23410
